A KEGG organism pathway
Organism: Paenibacillus crassostreae (Prokaryotes > Bacteria > Bacilli > Paenibacillus)
Derived from the reference map by orthology, which does not show that the pathway is active here.
Only part of this genome's gene assignments is listed here.

## Interactions and regulation (reference wiring, genes placed by orthology)
- beta-Lactam antibiotics inhibits LPB68_02205 [pbp2A] and LPB68_07125 [mrdA].

## Genes
- LPB68_20700: glycoside hydrolase family 3 [K01207; EC 3.2.1.52]
- LPB68_07125: cell division protein FtsI [K05515; EC 3.4.16.4]
- LPB68_02205: penicillin-binding protein [K12555; EC 2.4.99.28, 3.4.16.4]

This pathway is beta-Lactam resistance - Paenibacillus crassostreae.
KEGG pathway pcx01501
Class: Human Diseases > Drug resistance: antimicrobial

The beta-lactam antibiotics are the most widely used group of antibiotics, which exert their effect by interfering with the structural crosslinking of peptidoglycans in bacterial cell walls. Over the past decades, a rapid increase in the number of beta-lactam-resistant clinical isolates is observed. Bacterial resistance to beta-lactam antibiotics can be achieved by any of the following strategies: producing inactivating enzymes called beta-lactamases, altering the beta-lactam targets of penicillin-binding proteins (PBPs), reducing transport of beta-lactams into the periplasmic space via changes in porins, and using the mechanisms for exclusion of beta-lactams by way of efflux pumps. Resistance may result from intrinsic properties of organisms, through gene mutations, and through plasmid- and transposon-specified genes.
